FoF1-type ATP synthase in Psychrobacter arcticus 273-4

Genome GCF_000012305.1 (Gammaproteobacteria); 9 of 12 orthologous groups present.

- AtpA, FoF1-type ATP synthase, alpha subunit (COG0056; EC 7.1.2.2): PSYC_RS10490 (WP_011281281.1, 514 aa)
  ATP + H2O + 4 H(+)(in) = ADP + phosphate + 5 H(+)(out)
- AtpD, FoF1-type ATP synthase, beta subunit (COG0055; EC 7.1.2.2): PSYC_RS10480 (WP_011281279.1, 477 aa)
  ATP + H2O + 4 H(+)(in) = ADP + phosphate + 5 H(+)(out)
- AtpG, FoF1-type ATP synthase, gamma subunit (COG0224; EC 7.1.2.2): PSYC_RS10485 (WP_011281280.1, 293 aa)
  ATP + H2O + 4 H(+)(in) = ADP + phosphate + 5 H(+)(out)
- AtpH, FoF1-type ATP synthase, delta subunit (COG0712; EC 7.1.2.2): PSYC_RS10495 (WP_011281282.1, 207 aa)
  ATP + H2O + 4 H(+)(in) = ADP + phosphate + 5 H(+)(out)
- AtpC, FoF1-type ATP synthase, epsilon subunit (COG0355; EC 7.1.2.2): PSYC_RS10475 (WP_011281278.1, 138 aa)
  ATP + H2O + 4 H(+)(in) = ADP + phosphate + 5 H(+)(out)
- AtpB, FoF1-type ATP synthase, membrane subunit a (COG0356; EC 7.1.2.2): PSYC_RS10510 (WP_011281284.1, 288 aa)
  ATP + H2O + 4 H(+)(in) = ADP + phosphate + 5 H(+)(out)
- AtpF, FoF1-type ATP synthase, membrane subunit b or b' (COG0711; EC 7.1.2.2): PSYC_RS10500 (WP_011281283.1, 156 aa)
  ATP + H2O + 4 H(+)(in) = ADP + phosphate + 5 H(+)(out)
- AtpE, FoF1-type ATP synthase, membrane subunit c/Archaeal/vacuolar-type H+-ATPase, subunit K (COG0636; EC 7.1.2.2): PSYC_RS10505 (WP_010197960.1, 82 aa)
  ATP + H2O + 4 H(+)(in) = ADP + phosphate + 5 H(+)(out)
- AtpI, FoF1-type ATP synthase accessory protein AtpI (COG3312; EC 7.1.2.2): PSYC_RS10515 (WP_041757794.1, 132 aa)
  ATP + H2O + 4 H(+)(in) = ADP + phosphate + 5 H(+)(out)
Not found in this genome: AtpZ (COG5336), Atp1 (COG5756), AtpR (COG5757)
